Aminoacyl-tRNA biosynthesis - Xanthomonas bundabergensis
KEGG pathway xbn00970
Organism: Xanthomonas bundabergensis (Prokaryotes > Bacteria > other Gammaproteobacteria > Xanthomonas)
Genes are placed on KEGG's reference pathway by orthology. The organism may not use every step.
Only part of this genome's gene assignments is listed here.
Class: Genetic Information Processing > Translation

[Reactions]
  L-Tyrosine => L-Tyrosyl-tRNA(Tyr). ATP + L-Tyrosine + tRNA(Tyr) <=> AMP + Diphosphate + L-Tyrosyl-tRNA(Tyr) (R02918, EC 6.1.1.1). Catalysed by tyrosyl-tRNA synthetase: tyrS (AB3X10_02535).
  L-Alanine => L-Alanyl-tRNA. ATP + L-Alanine + tRNA(Ala) <=> AMP + Diphosphate + L-Alanyl-tRNA (R03038, EC 6.1.1.7). Catalysed by alanyl-tRNA synthetase: alaS (AB3X10_13170).
  L-Arginine => L-Arginyl-tRNA(Arg). ATP + L-Arginine + tRNA(Arg) <=> AMP + Diphosphate + L-Arginyl-tRNA(Arg) (R03646, EC 6.1.1.19). Catalysed by arginyl-tRNA synthetase: argS (AB3X10_02475).
  L-Asparagine => L-Asparaginyl-tRNA(Asn). ATP + L-Asparagine + tRNA(Asn) <=> AMP + Diphosphate + L-Asparaginyl-tRNA(Asn) (R03648, EC 6.1.1.22). Catalysed by asparaginyl-tRNA synthetase: asnS (AB3X10_10305).
  L-Cysteine => L-Cysteinyl-tRNA(Cys). ATP + L-Cysteine + tRNA(Cys) <=> AMP + Diphosphate + L-Cysteinyl-tRNA(Cys) (R03650, EC 6.1.1.16). Catalysed by cysteinyl-tRNA synthetase: cysS (AB3X10_14075).
  L-Glutamine => Glutaminyl-tRNA. ATP + L-Glutamine + tRNA(Gln) <=> AMP + Diphosphate + Glutaminyl-tRNA (R03652, EC 6.1.1.18). Catalysed by glutaminyl-tRNA synthetase: AB3X10_18085.
  Glycine => Glycyl-tRNA(Gly). ATP + Glycine + tRNA(Gly) <=> AMP + Diphosphate + Glycyl-tRNA(Gly) (R03654, EC 6.1.1.14). Catalysed by glycyl-tRNA synthetase alpha chain: glyQ (AB3X10_23045); glycyl-tRNA synthetase beta chain: glyS (AB3X10_23050).
  L-Histidine => L-Histidyl-tRNA(His). ATP + L-Histidine + tRNA(His) <=> AMP + Diphosphate + L-Histidyl-tRNA(His) (R03655, EC 6.1.1.21). Catalysed by histidyl-tRNA synthetase: hisS (AB3X10_12530).
  L-Isoleucine => L-Isoleucyl-tRNA(Ile). ATP + L-Isoleucine + tRNA(Ile) <=> AMP + Diphosphate + L-Isoleucyl-tRNA(Ile) (R03656, EC 6.1.1.5). Catalysed by isoleucyl-tRNA synthetase: ileS (AB3X10_16145).
  L-Leucine => L-Leucyl-tRNA. ATP + L-Leucine + tRNA(Leu) <=> AMP + Diphosphate + L-Leucyl-tRNA (R03657, EC 6.1.1.4). Catalysed by leucyl-tRNA synthetase: leuS (AB3X10_15200).
  L-Lysine => L-Lysyl-tRNA. ATP + L-Lysine + tRNA(Lys) <=> AMP + Diphosphate + L-Lysyl-tRNA (R03658, EC 6.1.1.6). Catalysed by lysyl-tRNA synthetase, class II: lysS (AB3X10_12300).
  L-Methionine => L-Methionyl-tRNA. ATP + L-Methionine + tRNA(Met) <=> AMP + Diphosphate + L-Methionyl-tRNA (R03659, EC 6.1.1.10). Catalysed by methionyl-tRNA synthetase: metG (AB3X10_15265).
  L-Methionyl-tRNA + 10-Formyltetrahydrofolate <=> Tetrahydrofolate + N-Formylmethionyl-tRNA (R03940, EC 2.1.2.9). Catalysed by methionyl-tRNA formyltransferase: fmt (AB3X10_03120).
  L-Phenylalanine => L-Phenylalanyl-tRNA(Phe). ATP + L-Phenylalanine + tRNA(Phe) <=> AMP + Diphosphate + L-Phenylalanyl-tRNA(Phe) (R03660, EC 6.1.1.20). Catalysed by phenylalanyl-tRNA synthetase alpha chain: pheS (AB3X10_09280); phenylalanyl-tRNA synthetase beta chain: pheT (AB3X10_09285).
  L-Serine => L-Seryl-tRNA(Ser). ATP + L-Serine + tRNA(Ser) <=> AMP + Diphosphate + L-Seryl-tRNA(Ser) (R03662, EC 6.1.1.11). Catalysed by seryl-tRNA synthetase: serS (AB3X10_10515).
  L-Threonine => L-Threonyl-tRNA(Thr). ATP + L-Threonine + tRNA(Thr) <=> AMP + Diphosphate + L-Threonyl-tRNA(Thr) (R03663, EC 6.1.1.3). Catalysed by threonyl-tRNA synthetase: thrS (AB3X10_09260).
  L-Aspartate => L-Aspartyl-tRNA(Asp). tRNA(Asp) + L-Aspartate + ATP <=> L-Aspartyl-tRNA(Asp) + Diphosphate + AMP (R05577, EC 6.1.1.12). Catalysed by aspartyl-tRNA synthetase: aspS (AB3X10_06090).
  L-Glutamate => L-Glutamyl-tRNA(Glu). tRNA(Glu) + L-Glutamate + ATP <=> L-Glutamyl-tRNA(Glu) + Diphosphate + AMP (R05578, EC 6.1.1.17). Catalysed by glutamyl-tRNA synthetase: gltX (AB3X10_07825).
  L-Serine => L-Seryl-tRNA(Sec). ATP + L-Serine + tRNA(Sec) <=> AMP + Diphosphate + L-Seryl-tRNA(Sec) (R08218, EC 6.1.1.11). Catalysed by seryl-tRNA synthetase: serS.

[Other genes on the map]
  AB3X10_20740: tRNA-Gln [K14223]
  AB3X10_11190: tRNA-Glu [K14224]
  AB3X10_09410: tRNA-Phe [K14231]
  AB3X10_17765: tRNA-Trp [K14235]
